Biotin biosynthesis in Pseudomonas helleri

Class: Cofactor biosynthesis. Proteins placed by automatic annotation (unreviewed entries).

Sub-pathway: 7,8-diaminononanoate from 8-amino-7-oxononanoate (SAM route)
Step 1 of 1: adenosylmethionine--8-amino-7-oxononanoate transaminase (EC 2.6.1.62). Genes: bioA (GHO30_09130, A0A7X2CHS3)
  (8S)-8-amino-7-oxononanoate + S-adenosyl-L-methionine = S-adenosyl-4-methylsulfanyl-2-oxobutanoate + (7R,8S)-7,8-diammoniononanoate [RHEA:16861]

Sub-pathway: biotin from 7,8-diaminononanoate
Step 1 of 2: dethiobiotin synthase (EC 6.3.3.3). Genes: bioD (GHO30_23490, A0A6L5I335)
  (7R,8S)-7,8-diammoniononanoate + CO2 + ATP = (4R,5S)-dethiobiotin + ADP + phosphate + 3 H(+) [RHEA:15805]
Step 2 of 2: biotin synthase (EC 2.8.1.6). Genes: bioB (GHO30_23470, A0A0J6JKC6)
  (4R,5S)-dethiobiotin + (sulfur carrier)-SH + 2 reduced [2Fe-2S]-[ferredoxin] + 2 S-adenosyl-L-methionine = (sulfur carrier)-H + biotin + 2 5'-deoxyadenosine + 2 L-methionine + 2 oxidized [2Fe-2S]-[ferredoxin] [RHEA:22060]

Not placed at a step:
Member: malonyl-[acyl-carrier protein] O-methyltransferase (EC 2.1.1.197). Genes: bioC (GHO30_23485, A0A7X1YBX8)
  malonyl-[ACP] + S-adenosyl-L-methionine = malonyl-[ACP] methyl ester + S-adenosyl-L-homocysteine [RHEA:17105]
Member: 8-amino-7-oxononanoate synthase (EC 2.3.1.47). Genes: bioF (GHO30_23475, A0A7X2CJW6)
  6-carboxyhexanoyl-[ACP] + L-alanine + H(+) = (8S)-8-amino-7-oxononanoate + holo-[ACP] + CO2 [RHEA:42288]
